EMBL GEMs Microlunatus phosphovorus NM 1: Fructose and mannose metabolism
Organism: Microlunatus phosphovorus NM 1
3 reactions and 6 genes.
The model file names no subsystems; reactions are grouped by the subsystem or pathway that their identifiers have in BiGG, VMH, KEGG or MetaCyc, so a group may be only a fragment of its pathway.

reaction | equation | compartment | EC | gene rule | PMID
D Fructose 1 phosphate D glyceraldehyde 3 phosphate lyase | D-Fructose 1-phosphate <-> Dihydroxyacetone phosphate + D-Glyceraldehyde | cytosol | 4.1.2.13 | WP_013863587.1 or WP_013865453.1 | -
L-rhamnose transport via proton symport | H+ [extracellular space] + L-Rhamnose [extracellular space] -> H+ [cytosol] + L-Rhamnose [cytosol] | several | - | WP_083843812.1 | -
D sorbitol dehydrogenase  D fructose producing | NAD+ + D-Sorbitol -> D-Fructose + H+ + NADH | cytosol | 1.1.1.15 | WP_013861182.1 or WP_013861256.1 or WP_041791874.1 | -